Organism: Thermogemmata fonticola. Proteins placed by automatic annotation (unreviewed entries).

Member: 3-hydroxyacyl-CoA dehydrogenase (EC 1.1.1.35). Genes: H0921_17015 (A0A7V8VGZ0)
  a (3S)-3-hydroxyacyl-CoA + NAD(+) = a 3-oxoacyl-CoA + NADH + H(+) [RHEA:22432]

Pathway: fatty acid beta-oxidation (lipid metabolism) in Thermogemmata fonticola.
